A KEGG organism pathway
Organism: Fibrobacter succinogenes (Prokaryotes > Bacteria > Fibrobacterota > Fibrobacter)
Derived from the reference map by orthology, which does not show that the pathway is active here.

[Reaction sequence 1]
(1) L-Aspartate => 4-Phospho-L-aspartate. ATP + L-Aspartate <=> ADP + 4-Phospho-L-aspartate (R00480, EC 2.7.2.4). Catalysed by aspartate kinase: Fisuc_1374.
(2) 4-Phospho-L-aspartate => L-Aspartate 4-semialdehyde. L-Aspartate 4-semialdehyde + Orthophosphate + NADP+ <=> 4-Phospho-L-aspartate + NADPH + H+ (R02291, EC 1.2.1.11). Catalysed by aspartate-semialdehyde dehydrogenase: Fisuc_2964.
(3) L-Aspartate 4-semialdehyde <=> L-Homoserine. L-Homoserine + NAD+ <=> L-Aspartate 4-semialdehyde + NADH + H+ (R01773, EC 1.1.1.3). Catalysed by homoserine dehydrogenase: Fisuc_2253. Alternatively: L-Homoserine + NADP+ <=> L-Aspartate 4-semialdehyde + NADPH + H+ (R01775, EC 1.1.1.3). Catalysed by homoserine dehydrogenase: Fisuc_2253.
(4) L-Homoserine => O-Phospho-L-homoserine. ATP + L-Homoserine <=> ADP + O-Phospho-L-homoserine (R01771, EC 2.7.1.39). Catalysed by phosphoserine / homoserine phosphotransferase: Fisuc_2349.
(5) O-Phospho-L-homoserine => L-Threonine. O-Phospho-L-homoserine + H2O <=> L-Threonine + Orthophosphate (R01466, EC 4.2.3.1). Catalysed by threonine synthase: Fisuc_0721.

[Reaction sequence 2]
(1) 3-Phospho-D-glycerate <=> 3-Phosphonooxypyruvate. 3-Phospho-D-glycerate + NAD+ <=> 3-Phosphonooxypyruvate + NADH + H+ (R01513, EC 1.1.1.95). Catalysed by D-3-phosphoglycerate dehydrogenase / 2-oxoglutarate reductase: Fisuc_2392, Fisuc_2660.
(2) 3-Phosphonooxypyruvate <=> O-Phospho-L-serine. O-Phospho-L-serine + 2-Oxoglutarate <=> 3-Phosphonooxypyruvate + L-Glutamate (R04173, EC 2.6.1.52). Catalysed by phosphoserine aminotransferase: Fisuc_0581.
(3) O-Phospho-L-serine => L-Serine. O-Phospho-L-serine + H2O <=> L-Serine + Orthophosphate (R00582, EC 3.1.3.3). Catalysed by phosphoserine / homoserine phosphotransferase: Fisuc_2349.

[Further reactions]
  Glycine <=> L-Serine. 5,10-Methylenetetrahydrofolate + Glycine + H2O <=> Tetrahydrofolate + L-Serine (R00945, EC 2.1.2.1). Catalysed by glycine hydroxymethyltransferase: Fisuc_2482.
  Glycine <=> L-2-Amino-3-oxobutanoic acid. Acetyl-CoA + Glycine <=> CoA + L-2-Amino-3-oxobutanoic acid (R00371, EC 2.3.1.29). Catalysed by glycine C-acetyltransferase: Fisuc_2955.
  L-Serine => Phosphatidylserine. CDP-diacylglycerol + L-Serine <=> CMP + Phosphatidylserine (R01800, EC 2.7.8.8). Catalysed by CDP-diacylglycerol---serine O-phosphatidyltransferase: Fisuc_0438.
  L-Serine => L-Tryptophan. L-Serine + Indoleglycerol phosphate <=> L-Tryptophan + D-Glyceraldehyde 3-phosphate + H2O (R02722, EC 4.2.1.20). Catalysed by tryptophan synthase alpha chain: Fisuc_0180; tryptophan synthase beta chain: Fisuc_0179; tryptophan synthase beta chain: Fisuc_3045.
  2-Phospho-D-glycerate <=> 3-Phospho-D-glycerate (R01518, EC 5.4.2.12). Catalysed by 2,3-bisphosphoglycerate-independent phosphoglycerate mutase: Fisuc_0768.

This pathway is Glycine, serine and threonine metabolism - Fibrobacter succinogenes.
KEGG pathway fsu00260
Class: Metabolism > Amino acid metabolism

[Modules complete in this genome]
  Serine biosynthesis, glycerate-3P => serine (M00020)
  Threonine biosynthesis, aspartate => homoserine => threonine (M00018)
